A KEGG organism pathway
Organism: Afipia carboxydohydrogena (Prokaryotes > Bacteria > Alphaproteobacteria > Afipia)
Projected from a reference pathway through KEGG orthologs, so not all of it need apply to this organism.

## Genes
AFIC_000970: D-alanine--D-alanine ligase [K01921; EC 6.3.2.4]
alr (AFIC_001921): alanine racemase [K01775; EC 5.1.1.1]
AFIC_000962: UDP-N-acetylmuramoylalanyl-D-glutamyl-2,6-diaminopimelate--D-alanyl-D-alanine ligase [K01929; EC 6.3.2.10]
mraY (AFIC_000963): phospho-N-acetylmuramoyl-pentapeptide-transferase [K01000; EC 2.7.8.13]
murG (AFIC_000966): undecaprenyldiphospho-muramoylpentapeptide beta-N-acetylglucosaminyltransferase [K02563; EC 2.4.1.227]

Name of this pathway: Vancomycin resistance - Afipia carboxydohydrogena
KEGG pathway pcax01502
Class: Human Diseases > Drug resistance: antimicrobial
